MapMan bin: External stimuli response > gravity > sensing and signalling > transcription factor (SCR)
Species: Triticum dicoccoides
Database: MapMan bin assignment (PLAZA 5.0)
Identifier: 26.3.1.5
Parent bin: External stimuli response > gravity > sensing and signalling

Genes assigned to this bin (4):
LOC119295528, LOC119308436, TRIDC5AG024190, TRIDC4AG030480
